Phytohormone action > auxin > biosynthesis > indole-3-pyruvic acid (IPyA) pathway > flavin-dependent monooxygenase (YUCCA)
Triticum aestivum, MapMan bin assignment (PLAZA 5.0)

Identifier: 11.2.1.1.2
Parent bin: Phytohormone action > auxin > biosynthesis > indole-3-pyruvic acid (IPyA) pathway

Genes assigned to this bin (73):
LOC123042773, LOC123042775, LOC123042787, LOC123042807, LOC123043085, LOC123047246, LOC123047437, LOC123047438, LOC123050478, LOC123050665, LOC123050671, LOC123050980, LOC123058155, LOC123058405, LOC123058537, LOC123065202, LOC123065477, LOC123070689, LOC123074341, LOC123074578, LOC123079102, LOC123081603, LOC123082878, LOC123082884, LOC123082887,
LOC123082888, LOC123082933, LOC123087440, LOC123087541, LOC123095218, LOC123100265, LOC123102710, LOC123103794, LOC123112030, LOC123114485, LOC123117837, LOC123121572, LOC123124489, LOC123126292, LOC123149127, LOC123152949, LOC123158699, LOC123163759, LOC123163814, LOC123164093, LOC123164753, LOC123165125, LOC123166038, LOC123172559, LOC123176230,
LOC123184180, LOC123186449, LOC123186599, LOC123186604, TraesCS2A03G1299600, TraesCS2A03G1299800, TraesCS2A03G1299900, TraesCS2B03G1490400, TraesCS2B03G1504900, TraesCS2D03G1263200, TraesCS2D03G1263400, TraesCS2D03G1263800, TraesCS4A03G0927300, TraesCS4A03G0943200, TraesCS5B03G0272800, TraesCS6B03G0077300, TraesCS7A03G0147900, TraesCS7A03G0175600, TraesCS7A03G0177100, TraesCS7A03G0177300, TraesCS7A03G1116400, TraesCS7D03G0166200, TraesCS7D03G0166400
